Organism: Glycine max. Proteins placed by automatic annotation (unreviewed entries).

Sub-pathway: L-homocysteine from S-adenosyl-L-homocysteine
Step 1 of 1: adenosylhomocysteinase (EC 3.13.2.1). Genes: F8SMB9, LOC100815953 (I1K3S4), LOC100786939 (I1KS65), LOC100787210 (I1LN30)
  S-adenosyl-L-homocysteine + H2O = L-homocysteine + adenosine [RHEA:21708]

Pathway: L-homocysteine biosynthesis (amino-acid biosynthesis) in Glycine max.
